Organism: Ruegeria marisrubri. Proteins placed by automatic annotation (unreviewed entries).

Sub-pathway: S-adenosyl-L-methionine from L-methionine
Step 1 of 1: methionine adenosyltransferase (EC 2.5.1.6). Genes: metK (AVO45_04775, A0A0X3TXJ9)
  L-methionine + ATP + H2O = S-adenosyl-L-methionine + phosphate + diphosphate [RHEA:21080]

Pathway: S-adenosyl-L-methionine biosynthesis (amino-acid biosynthesis) in Ruegeria marisrubri.
